Organism: Limihaloglobus sulfuriphilus SM-Chi-D1, genome GCF_001999965.1 (Planctomycetota); 9 of 9 orthologous groups of one pathway present.

- LpxA, Acyl-[acyl carrier protein]--UDP-N-acetylglucosamine O-acyltransferase (COG1043; EC 2.3.1.129): SMSP2_RS02215 (WP_146682396.1, 269 aa)
- LpxC, UDP-3-O-acyl-N-acetylglucosamine deacetylase (COG0774; EC 3.5.1.108): SMSP2_RS02210 (WP_146682395.1, 433 aa)
- LpxD, UDP-3-O-[3-hydroxymyristoyl] glucosamine N-acyltransferase (COG1044; EC 2.3.1.191): SMSP2_RS00735 (WP_146682118.1, 347 aa), SMSP2_RS02205 (WP_146682394.1, 348 aa)
- LpxB, Lipid A disaccharide synthetase (COG0763; EC 2.4.1.182): SMSP2_RS01370 (WP_146682242.1, 378 aa)
- LpxK, Tetraacyldisaccharide-1-P 4'-kinase (Lipid A 4'-kinase) (COG1663; EC 2.7.1.130): SMSP2_RS08295 (WP_146683500.1, 351 aa)
- KdsA, 3-deoxy-D-manno-octulosonic acid (KDO) 8-phosphate synthase (COG2877; EC 2.5.1.55): SMSP2_RS04735 (WP_146682857.1, 273 aa)
- KdsB, CMP-2-keto-3-deoxyoctulosonic acid synthetase (COG1212; EC 2.7.7.38): SMSP2_RS07185 (WP_146683306.1, 246 aa)
- KdtA, 3-deoxy-D-manno-octulosonic-acid transferase (COG1519; EC 2.4.99.12;EC 2.4.99.13): SMSP2_RS01995 (WP_146682358.1, 426 aa)
- LpxP, Palmitoleoyl-ACP: Kdo2-lipid-IV acyltransferase (COG1560; EC 2.3.1.242): SMSP2_RS10375 (WP_146683879.1, 322 aa)

Pathway or system: Lipid A biosynthesis.
